Organism: Vespertiliibacter pulmonis. Proteins placed by automatic annotation (unreviewed entries).

Member: aldose 1-epimerase (EC 5.1.3.3). Genes: EDC46_0594 (A0A3N4W4U4)
  alpha-D-glucose = beta-D-glucose [RHEA:10264]

Pathway: hexose metabolism (carbohydrate metabolism) in Vespertiliibacter pulmonis.
